Cofactor and Prosthetic Group Biosynthesis in Thiorhodospira sibirica ATCC 700588
Subsystem of EMBL GEMs Thiorhodospira sibirica ATCC 700588, a genome-scale metabolic model of Thiorhodospira sibirica ATCC 700588. It holds 130 reactions and 109 genes.
The model file names no subsystems; reactions are grouped by the subsystem or pathway that their identifiers have in BiGG, VMH, KEGG or MetaCyc, so a group may be only a fragment of its pathway.

- Chorismate + L-Glutamine => 4-amino-4-deoxychorismate + L-Glutamate in the cytosol. 4-amino-4-deoxychorismate synthase (EC 2.6.1.85), encoded by WP_083824578.1.
- 4-amino-4-deoxychorismate => 4-Aminobenzoate + H+ + Pyruvate in the cytosol. 4-aminobenzoate synthase (EC 4.1.3.38), encoded by WP_006788123.1 or WP_083824578.1.
- 4-Aminobenzoate + 6-hydroxymethyl-dihydropterin pyrophosphate => Dihydropteroate + Diphosphate in the cytosol. Dihydropteroate synthase (EC 2.5.1.15), encoded by WP_006788122.1.
- ATP + Dihydropteroate + L-Glutamate => ADP + 7,8-Dihydrofolate + H+ + Phosphate in the cytosol. Dihydrofolate synthase (EC 6.3.2.17), encoded by WP_006788245.1.
- 7,8-Dihydrofolate + H+ + NADPH <=> NADP+ + 5,6,7,8-Tetrahydrofolate in the cytosol. Dihydrofolate reductase (EC 1.5.1.3), encoded by WP_006788540.1.
- Glyceraldehyde 3-phosphate + H+ + Pyruvate => CO2 + 1-deoxy-D-xylulose 5-phosphate in the cytosol. 1-deoxy-D-xylulose 5-phosphate synthase (EC 2.2.1.7), encoded by WP_006786201.1.
- 1-deoxy-D-xylulose 5-phosphate + H+ + NADPH => 2-C-methyl-D-erythritol 4-phosphate + NADP+ in the cytosol. 1-deoxy-D-xylulose reductoisomerase (EC 1.1.1.267), encoded by WP_006787099.1.
- 2-C-methyl-D-erythritol 4-phosphate + CTP + H+ => 4-(cytidine 5'-diphospho)-2-C-methyl-D-erythritol + Diphosphate in the cytosol. 2-C-methyl-D-erythritol 4-phosphate cytidylyltransferase (EC 2.7.7.60), encoded by WP_006787127.1.
- 4-(cytidine 5'-diphospho)-2-C-methyl-D-erythritol + ATP => 2-phospho-4-(cytidine 5'-diphospho)-2-C-methyl-D-erythritol + ADP + H+ in the cytosol. 4-(cytidine 5'-diphospho)-2-C-methyl-D-erythritol kinase (EC 2.7.1.148), encoded by WP_006786711.1.
- 2-phospho-4-(cytidine 5'-diphospho)-2-C-methyl-D-erythritol => 2-C-methyl-D-erythritol 2,4-cyclodiphosphate + CMP in the cytosol. 2-C-methyl-D-erythritol 2,4-cyclodiphosphate synthase (EC 4.6.1.12), encoded by WP_006788149.1.
- 2-C-methyl-D-erythritol 2,4-cyclodiphosphate + NADH => 1-hydroxy-2-methyl-2-(E)-butenyl 4-diphosphate + H2O + NAD+ in the cytosol. 2C-methyl-D-erythritol 2,4 cyclodiphosphate dehydratase, encoded by WP_006788317.1.
- H+ + 1-hydroxy-2-methyl-2-(E)-butenyl 4-diphosphate + NADH => Dimethylallyl diphosphate + H2O + NAD+ in the cytosol. 1-hydroxy-2-methyl-2-(E)-butenyl 4-diphosphate reductase (dmpp) (EC 1.17.1.2), encoded by WP_006786437.1 or WP_006788044.1.
- Dimethylallyl diphosphate + Isopentenyl diphosphate => Geranyl diphosphate + Diphosphate in the cytosol. Dimethylallyltranstransferase (EC 2.5.1.1), encoded by WP_006786873.1 or WP_040852320.1.
- Geranyl diphosphate + Isopentenyl diphosphate => Farnesyl diphosphate + Diphosphate in the cytosol. Geranyltranstransferase (EC 2.5.1.10), encoded by WP_006786873.1 or WP_040851422.1 or WP_040852320.1.
- Farnesyl diphosphate + 5 Isopentenyl diphosphate => All-trans-Octaprenyl diphosphate + 5 Diphosphate in the cytosol. Octaprenyl pyrophosphate synthase (EC 2.5.1.90), encoded by WP_006786212.1.
- 1,4-Dihydroxy-2-naphthoate + H+ + All-trans-Octaprenyl diphosphate => 2-Demethylmenaquinol 8 + CO2 + Diphosphate in the cytosol. 1,4-dihydroxy-2-naphthoate octaprenyltransferase (EC 2.5.1.74), encoded by WP_006786162.1.
- 2-Demethylmenaquinol 8 + S-Adenosyl-L-methionine => S-Adenosyl-L-homocysteine + H+ + Menaquinol 8 in the cytosol. S-adenosylmethione:2-demthylmenaquinole methyltransferase (menaquinone 8) (EC 2.1.1.163), encoded by WP_006787995.1.
- 4-Hydroxybenzoate + All-trans-Octaprenyl diphosphate => 3-Octaprenyl-4-hydroxybenzoate + Diphosphate in the cytosol. Hydroxybenzoate octaprenyltransferase (EC 2.5.1.39), encoded by WP_006786276.1.
- 3-Octaprenyl-4-hydroxybenzoate + H+ => 2-Octaprenylphenol + CO2 in the cytosol. Octaprenyl-hydroxybenzoate decarboxylase (EC 4.1.1.98), encoded by WP_040852925.1.
- 2-Octaprenylphenol + 0.5 O2 => 2-Octaprenyl-6-hydroxyphenol in the cytosol. 2-Octaprenylphenol hydroxylase, encoded by WP_040852726.1.
- Farnesyl diphosphate + 8 Isopentenyl diphosphate => 8 Diphosphate + Undecaprenyl diphosphate in the cytosol. Undecaprenyl diphosphate synthase (EC 2.5.1, 2.5.1.31, 2.5.1.), encoded by WP_083824590.1.
- H+ + 1-hydroxy-2-methyl-2-(E)-butenyl 4-diphosphate + NADH => H2O + Isopentenyl diphosphate + NAD+ in the cytosol. 1-hydroxy-2-methyl-2-(E)-butenyl 4-diphosphate reductase (ipdp) (EC 1.17.1.2), encoded by WP_006786437.1 or WP_006788044.1.
- 1-deoxy-D-xylulose 5-phosphate + NAD+ + O-Phospho-4-hydroxy-L-threonine => CO2 + H+ + 2 H2O + NADH + Pyridoxine 5'-phosphate + Phosphate in the cytosol. Pyridoxine 5'-phosphate synthase, encoded by WP_006786216.1 and WP_006788733.1.
- O2 + Pyridoxine 5'-phosphate => Hydrogen peroxide + Pyridoxal 5'-phosphate in the cytosol. Pyridoxine 5'-phosphate oxidase (EC 1.4.3.5), encoded by WP_006787133.1.
- D-Alanine + Pyridoxal 5'-phosphate => Pyridoxamine 5'-phosphate + Pyruvate in the cytosol. D-alanine transaminase, encoded by WP_006786513.1.
- H2O + O2 + Pyridoxamine 5'-phosphate => Hydrogen peroxide + Ammonium + Pyridoxal 5'-phosphate in the cytosol. Pyridoxamine 5'-phosphate oxidase (EC 1.4.3.5), encoded by WP_006787133.1.
- L-Alanine + Pyridoxal 5'-phosphate => Pyridoxamine 5'-phosphate + Pyruvate in the cytosol. Alanine transaminase, encoded by WP_006786513.1.
- ATP + L-Cysteine + 1-deoxy-D-xylulose 5-phosphate + L-Tyrosine => 4-Methyl-5-(2-phosphoethyl)-thiazole + L-Alanine + AMP + CO2 + H+ + H2O + Diphosphate + 4-Hydroxy-benzyl alcohol in the cytosol. Thiazole phosphate synthesis, encoded by WP_006786601.1.
- 2-Methyl-4-amino-5-hydroxymethylpyrimidine diphosphate + 4-Methyl-5-(2-phosphoethyl)-thiazole + H+ => Diphosphate + Thiamin monophosphate in the cytosol. Thiamine-phosphate diphosphorylase (EC 2.5.1.3), encoded by WP_006786510.1.
- ATP + Thiamin monophosphate => ADP + Thiamine diphosphate in the cytosol. Thiamine-phosphate kinase (EC 2.7.4.16), encoded by WP_006786601.1.
- H2O + Thiamine diphosphate => H+ + Phosphate + Thiamin monophosphate in the cytosol. Thiamin pyrophosphatase (EC 3.6.1.15), encoded by WP_040852168.1.
- ATP + Dehydroglycine + 1-deoxy-D-xylulose 5-phosphate + H+ + IscS with bound sulfur + NADPH => 4-Methyl-5-(2-phosphoethyl)-thiazole + AMP + CO2 + 2 H2O + IscS sulfur acceptor protein + NADP+ + Diphosphate in the cytosol. Thiazole phosphate synthesis, no gene assigned.
- L-Cysteine + IscS sulfur acceptor protein => L-Alanine + IscS with bound sulfur in the cytosol. ISC Cysteine desulfuration, no gene assigned.
- IscS with bound sulfur + MoaD Protein with bound AMP + NADH => AMP + IscS sulfur acceptor protein + MoaD Protein with thiocarboxylate + NAD+ in the cytosol. MoaD sulfuration (nadh, assumed), no gene assigned.
- Cyclic pyranopterin monophosphate + Cu2+ + 2 MoaD Protein with thiocarboxylate => 5 H+ + 2 MoaD Protein with carboxylate + Molybdopterin in the cytosol. Molybdopterin synthase, encoded by WP_006787761.1 and WP_006787762.1.
- ATP + H+ + MoaD Protein with carboxylate => MoaD Protein with bound AMP + Diphosphate in the cytosol. Molybdopterin synthase sulfurylase, encoded by WP_006787607.1 or WP_040852578.1.
- ATP + H+ + Molybdopterin => Adenylated molybdopterin + Diphosphate in the cytosol. Molybdopterin adenylyltransferase (EC 2.7.7.75), encoded by WP_006786097.1.
- Molybdenum cofactor + Adenylated molybdopterin => AMP + Bis-molybdenum cofactor + Cu2+ in the cytosol. Bis-molybdenum cofactor synthase, encoded by WP_006786102.1.
- Bis-molybdenum cofactor + GTP + H+ => Bis-molybdopterin mono-guanine dinucleotide + Diphosphate in the cytosol. Bis-molybdopterin guanine dinucleotide synthase (single GDP), encoded by WP_006787228.1 or (WP_006787228.1 and WP_006787559.1).
- Bis-molybdopterin mono-guanine dinucleotide + GTP + H+ => Bis-molybdopterin guanine dinucleotide + Diphosphate in the cytosol. Bis-molybdopterin guanine dinucleotide synthase, encoded by WP_006787228.1 or (WP_006787228.1 and WP_006787559.1).
- 2 H+ + Molybdate + Adenylated molybdopterin => AMP + Cu2+ + H2O + Molybdenum cofactor in the cytosol. Molybdenum cofactor synthase, encoded by WP_006786102.1.
- ATP + L-Cysteine + L-Glutamate => ADP + Gamma-L-Glutamyl-L-cysteine + H+ + Phosphate in the cytosol. Gamma-glutamylcysteine synthetase (EC 6.3.2.2), encoded by WP_006787119.1.
- ATP + Gamma-L-Glutamyl-L-cysteine + Glycine => ADP + Reduced glutathione + H+ + Phosphate in the cytosol. Glutathione synthetase (EC 6.3.2.3), encoded by WP_006786788.1.
- Oxidized glutathione + H+ + NADPH <=> 2 Reduced glutathione + NADP+ in the cytosol. Glutathione oxidoreductase (EC 1.8.1.7), encoded by WP_006787159.1 or WP_006788800.1.
- ATP + L-Glutamate + TRNA (Glu) => AMP + L-Glutamyl-tRNA(Glu) + Diphosphate in the cytosol. Glutamyl-tRNA synthetase (EC 6.1.1.24), encoded by WP_006786727.1 or WP_006787235.1 or WP_006788709.1.
- L-Glutamyl-tRNA(Glu) + H+ + NADPH => L-Glutamate 1-semialdehyde + NADP+ + TRNA (Glu) in the cytosol. Glutamyl-tRNA reductase (EC 1.2.1.70), encoded by WP_040851505.1.
- L-Glutamate 1-semialdehyde <=> 5-Amino-4-oxopentanoate in the cytosol. Glutamate-1-semialdehyde aminotransferase (EC 5.4.3.8), encoded by WP_006788366.1.
- 2 5-Amino-4-oxopentanoate => H+ + 2 H2O + Porphobilinogen in the cytosol. Porphobilinogen synthase (EC 4.2.1.24), encoded by WP_006786879.1.
- H2O + 4 Porphobilinogen => Hydroxymethylbilane + 4 Ammonium in the cytosol. Hydroxymethylbilane synthase (EC 4.3.1.8), encoded by WP_006786676.1.
- Hydroxymethylbilane => H2O + Uroporphyrinogen III in the cytosol. Uroporphyrinogen-III synthase (EC 4.2.1.75), encoded by WP_006786677.1.
- 2 S-Adenosyl-L-methionine + Uroporphyrinogen III => 2 S-Adenosyl-L-homocysteine + Dihydrosirohydrochlorin + H+ in the cytosol. Uroporphyrinogen methyltransferase (EC 2.1.1.107), encoded by WP_006787219.1.
- Dihydrosirohydrochlorin + NAD+ => H+ + NADH + Sirohydrochlorin in the cytosol. Sirohydrochlorin dehydrogenase (NAD) (EC 1.3.1.76), encoded by WP_006787219.1.
- Fe2+ + Sirohydrochlorin => 3 H+ + Siroheme in the cytosol. Sirohydrochlorin ferrochelatase (EC 4.99.1.4), encoded by WP_006787219.1.
- 4 H+ + Uroporphyrinogen III => 4 CO2 + Coproporphyrinogen III in the cytosol. Uroporphyrinogen decarboxylase (uroporphyrinogen III) (EC 4.1.1.37), encoded by WP_006786068.1.
- 2 S-Adenosyl-L-methionine + Coproporphyrinogen III => 2 CO2 + 2 5'-Deoxyadenosine + 2 L-Methionine + Protoporphyrinogen IX in the cytosol. Oxygen Independent coproporphyrinogen-III oxidase (EC 1.3.99.22), encoded by WP_006786364.1 or WP_006786706.1.
- 5'-Deoxyadenosine + H2O => 5'-deoxyribose + Adenine in the cytosol. 5'-deoxyadenosine nuclosidase, no gene assigned.
- 1.5 O2 + Protoporphyrinogen IX => 3 H2O + Protoporphyrin in the cytosol. Protoporphyrinogen oxidase (aerobic) (EC 1.3.3.4), encoded by WP_006787345.1.
- Fe2+ + Protoporphyrin => 2 H+ + Protoheme in the cytosol. Ferrochelatase (EC 4.99.1.1), encoded by WP_006786598.1.
- L-Glutamate + 2-Oxo-3-hydroxy-4-phosphobutanoate <=> 2-Oxoglutarate + O-Phospho-4-hydroxy-L-threonine in the cytosol. O-Phospho-4-hydroxy-L-threonine:2-oxoglutarate aminotransferase (EC 2.6.1.52), encoded by WP_006786484.1.
- H2O + O-Phospho-4-hydroxy-L-threonine => 4-Hydroxy-L-threonine + Phosphate in the cytosol. 4-Hydroxy-L-threonine synthase (EC 4.2.3.1), encoded by WP_006786944.1.
- 4-Hydroxy-L-threonine + ATP => ADP + H+ + O-Phospho-4-hydroxy-L-threonine in the cytosol. 4-Hydroxy-L-threonine kinase (EC 2.7.1), no gene assigned.
- 2-Demethylmenaquinone 8 + S-Adenosyl-L-methionine => S-Adenosyl-L-homocysteine + H+ + Menaquinone 8 in the cytosol. S-adenosylmethione:2-demethylmenaquinone methyltransferase, encoded by WP_006787995.1 or WP_006788333.1.
- L-Aspartate + Menaquinone 8 => H+ + Iminoaspartate + Menaquinol 8 in the cytosol. L-aspartate oxidase, encoded by WP_006787888.1.
- Dihydroxyacetone phosphate + Iminoaspartate => 2 H2O + Phosphate + Quinolinate in the cytosol. Quinolinate synthase (EC 2.5.1.72), no gene assigned.
- 2 H+ + 5-Phospho-alpha-D-ribose 1-diphosphate + Quinolinate => CO2 + Nicotinate D-ribonucleotide + Diphosphate in the cytosol. Nicotinate-nucleotide diphosphorylase (carboxylating) (EC 2.4.2.19), encoded by WP_006787300.1.
- 5-amino-1-(5-phospho-D-ribosyl)imidazole + H2O => 4-Amino-2-methyl-5-phosphomethylpyrimidine + 2 Formate + 4 H+ in the cytosol. 4-amino-2-methyl-5-phosphomethylpyrimidine synthetase, encoded by WP_006787802.1.
- 4-Amino-2-methyl-5-phosphomethylpyrimidine + ATP => 2-Methyl-4-amino-5-hydroxymethylpyrimidine diphosphate + ADP in the cytosol. Phosphomethylpyrimidine kinase (EC 2.7.4.7), encoded by WP_006786509.1.
- 2-Methyl-4-amino-5-hydroxymethylpyrimidine diphosphate + H2O => 4-Amino-2-methyl-5-phosphomethylpyrimidine + H+ + Phosphate in the cytosol. 2-Methyl-4-amino-5-hydroxymethylpyrimidine diphosphatase, encoded by WP_040852168.1.
- 5-amino-1-(5-phospho-D-ribosyl)imidazole + H2O + NAD+ => 4-Amino-2-methyl-5-phosphomethylpyrimidine + 2 Formate + 3 H+ + NADH in the cytosol. 4-amino-2-methyl-5-phosphomethylpyrimidine synthetase, encoded by WP_006787802.1.
- L-Aspartate + H+ => Beta-Alanine + CO2 in the cytosol. Aspartate 1-decarboxylase (EC 4.1.1.15), encoded by WP_006786380.1.
- Beta-Alanine + ATP + (R)-Pantoate => AMP + H+ + (R)-Pantothenate + Diphosphate in the cytosol. Pantothenate synthase (EC 6.3.2.1), encoded by WP_006786381.1.
- ATP + (R)-Pantothenate => D-4'-Phosphopantothenate + ADP + H+ in the cytosol. Pantothenate kinase (EC 2.7.1.33), encoded by WP_006787814.1.
- D-4'-Phosphopantothenate + CTP + L-Cysteine => N-((R)-4-Phosphopantothenoyl)-L-cysteine + CMP + H+ + Diphosphate in the cytosol. Phosphopantothenate-cysteine ligase (EC 6.3.2.5), encoded by WP_040851771.1.
- N-((R)-4-Phosphopantothenoyl)-L-cysteine + H+ => CO2 + Pantetheine 4'-phosphate in the cytosol. Phosphopantothenoylcysteine decarboxylase (EC 4.1.1.36), encoded by WP_040851771.1.
- ATP + H+ + Pantetheine 4'-phosphate => Dephospho-CoA + Diphosphate in the cytosol. Pantetheine-phosphate adenylyltransferase (EC 2.7.7.3), encoded by WP_006786060.1.
- ATP + Dephospho-CoA => ADP + CoA + H+ in the cytosol. Dephospho-CoA kinase (EC 2.7.1.24), encoded by WP_006786341.1.
- L-Aspartate + Ubiquinone-8 => H+ + Iminoaspartate + Ubiquinol-8 in the cytosol. L-aspartate oxidase, encoded by WP_006787888.1.
- L-Aspartate + Fumarate => H+ + Iminoaspartate + Succinate in the cytosol. L-aspartate oxidase (EC 1.5.99), encoded by WP_006787888.1.
- L-Aspartate + O2 => H+ + Hydrogen peroxide + Iminoaspartate in the cytosol. L-aspartate oxidase (EC 1.4.3.16), encoded by WP_006787888.1.
- L-Cysteine + Dethiobiotin => L-Alanine + Biotin + 2 H+ in the cytosol. Biotin synthase (ala-L producing), encoded by WP_006786087.1.
- Dethiobiotin + 2 Sulfur <=> Biotin + Hydrogen sulfide in the cytosol. Biotin synthase (EC 2.8.1.6), no gene assigned.
- S-Adenosyl-L-methionine + Dethiobiotin + Sulfur => Biotin + 5'-Deoxyadenosine + H+ + L-Methionine in the cytosol. Biotin synthase (EC 2.8.1.6), encoded by WP_006786087.1.
- GTP + H2O => Cyclic pyranopterin monophosphate + Diphosphate in the cytosol. Cyclic pyranopterin monophosphate synthase (EC 4.1.99.18), encoded by WP_006787134.1 and WP_006788431.1.
- D-Ribulose 5-phosphate => 3,4-dihydroxy-2-butanone 4-phosphate + Formate + H+ in the cytosol. 3,4-Dihydroxy-2-butanone-4-phosphate synthase (EC 4.1.99.12), encoded by WP_006786533.1.
- 4-(1-D-Ribitylamino)-5-aminouracil + 3,4-dihydroxy-2-butanone 4-phosphate => 6,7-Dimethyl-8-(1-D-ribityl)lumazine + 2 H2O + Phosphate in the cytosol. Riboflavin synthase (EC 2.5.1.78), encoded by WP_006787988.1.
- 2 6,7-Dimethyl-8-(1-D-ribityl)lumazine => 4-(1-D-Ribitylamino)-5-aminouracil + Riboflavin in the cytosol. Riboflavin synthase (EC 2.5.1.9), encoded by WP_006786534.1 or WP_006787988.1.
- ATP + Riboflavin => ADP + FMN + H+ in the cytosol. Riboflavin kinase (EC 2.7.1.26), encoded by WP_006787855.1.
- ATP + FMN + H+ => FAD + Diphosphate in the cytosol. FMN adenylyltransferase (EC 2.7.7.2), encoded by WP_006787855.1.
- D-Erythrose 4-phosphate + H2O + NAD+ <=> 4-Phospho-D-erythronate + 2 H+ + NADH in the cytosol. Erythrose 4-phosphate dehydrogenase (EC 1.2.1.72), encoded by WP_006787541.1.
- 4-Phospho-D-erythronate + NAD+ <=> H+ + NADH + 2-Oxo-3-hydroxy-4-phosphobutanoate in the cytosol. Erythronate 4-phosphate (4per) dehydrogenase (EC 1.1.1.290), no gene assigned.
- ATP + GDP => AMP + H+ + Guanosine 3',5'-bis(diphosphate) in the cytosol. GDP diphosphokinase (EC 2.7.6.5), encoded by WP_006786855.1 or WP_006788008.1.
- H2O + Guanosine 3',5'-bis(diphosphate) => GDP + Diphosphate in the cytosol. Guanosine-3',5'-bis(diphosphate) 3'-diphosphatase (EC 3.1.7.2), encoded by WP_006788008.1.
- GTP + H2O => 2-Amino-4-hydroxy-6-(erythro-1,2,3-trihydroxypropyl)dihydropteridine triphosphate + Formate + H+ in the cytosol. GTP cyclohydrolase I (EC 3.5.4.16), encoded by WP_006786397.1 or WP_006787281.1.
- 2-Amino-4-hydroxy-6-(erythro-1,2,3-trihydroxypropyl)dihydropteridine triphosphate + H2O => Dihydroneopterin monophosphate + H+ + Diphosphate in the cytosol. Dihydroneopterin triphosphate pyrophosphatase (EC 3.6.1.67), encoded by WP_006785999.1 or WP_006786541.1 or WP_006786562.1 or WP_006787767.1.
- Dihydroneopterin monophosphate + H2O => Dihydroneopterin + Phosphate in the cytosol. Dihydroneopterin monophosphate dephosphorylase (EC 3.6.1.-), encoded by WP_006785999.1 or WP_006786562.1 or WP_006787767.1.
- Dihydroneopterin <=> 6-hydroxymethyl dihydropterin + Glycolaldehyde in the cytosol. Dihydroneopterin aldolase reversible (EC 4.1.2.25), encoded by WP_006787754.1.
- 6-hydroxymethyl dihydropterin + ATP => 6-hydroxymethyl-dihydropterin pyrophosphate + AMP + H+ in the cytosol. 6-hydroxymethyl-dihydropterin pyrophosphokinase (EC 2.7.6.3), encoded by WP_006786383.1.
- GTP + 3 H2O => 2,5-Diamino-6-(ribosylamino)-4-(3H)-pyrimidinone 5'-phosphate + Formate + 2 H+ + Diphosphate in the cytosol. GTP cyclohydrolase II (25drapp) (EC 3.5.4.25), encoded by WP_006786533.1.
- 2,5-Diamino-6-(ribosylamino)-4-(3H)-pyrimidinone 5'-phosphate + H+ + H2O => 5-Amino-6-(5'-phosphoribosylamino)uracil + Ammonium in the cytosol. Diaminohydroxyphosphoribosylaminopryrimidine deaminase (25drapp) (EC 3.5.4.26), encoded by WP_006788188.1.
- 5-Amino-6-(5'-phosphoribosylamino)uracil + H+ + NADPH => 5-Amino-6-(5'-phosphoribitylamino)uracil + NADP+ in the cytosol. 5-amino-6-(5-phosphoribosylamino)uracil reductase (EC 1.1.1.193), encoded by WP_006788188.1.
- 5-Amino-6-(5'-phosphoribitylamino)uracil + H2O => 4-(1-D-Ribitylamino)-5-aminouracil + Phosphate in the cytosol. Pyrimidine phosphatase (EC 3.1.3.-), encoded by WP_006786912.1.
- ATP + GTP => AMP + Guanosine 3'-diphosphate 5'-triphosphate + H+ in the cytosol. GTP diphosphokinase (EC 2.7.6.5), encoded by WP_006786855.1.
- Guanosine 3'-diphosphate 5'-triphosphate + H2O => GTP + Diphosphate in the cytosol. Guanosine 3'-diphosphate 5'-triphosphate 3'-diphosphatase (EC 3.1.7.2), encoded by WP_006788008.1.
- Guanosine 3'-diphosphate 5'-triphosphate + H2O => H+ + Phosphate + Guanosine 3',5'-bis(diphosphate) in the cytosol. Guanosine-5'-triphosphate,3'-diphosphate diphosphatase (EC 3.6.1.40), encoded by WP_040851454.1.
- 4-Amino-5-hydroxymethyl-2-methylpyrimidine + ATP => 4-Amino-2-methyl-5-phosphomethylpyrimidine + ADP + H+ in the cytosol. Hydroxymethylpyrimidine kinase (ATP) (EC 2.7.1.49), encoded by WP_006786509.1.
- Chorismate <=> Isochorismate in the cytosol. Isochorismate synthase (EC 5.4.4.2), encoded by WP_006786518.1.
- ATP + Lipoate => Lipoyl-AMP + Diphosphate in the cytosol. Lipoate-ATP adenylate transferase (EC 2.7.7.63), encoded by WP_006786514.1.
- Lipoyl-AMP => AMP + Lipoate (protein bound) in the cytosol. Lipoyl-adenylate protein ligase, encoded by WP_006786514.1.
- H+ + Octanoyl-ACP (n-C8:0ACP) => Acyl carrier protein + Octanoate (protein bound) in the cytosol. Lipoyl(octanoyl) transferase, encoded by WP_083824648.1.
- [4Fe-4S] iron-sulfur cluster + 2 S-Adenosyl-L-methionine + H+ + NAD+ + Octanoate (protein bound) => [2Fe-2S] iron-sulfur cluster + 2 5'-Deoxyadenosine + 2 Fe2+ + Lipoate (protein bound) + 2 L-Methionine + NADH in the cytosol. Lipoate synthase, encoded by WP_006786546.1.
- [2Fe-2S] iron-sulfur cluster + S-Adenosyl-L-methionine + Dethiobiotin => [2Fe-1S] desulfurated iron-sulfur cluster + Biotin + 5'-Deoxyadenosine + H+ + L-Methionine in the cytosol. Biotin synthase, encoded by WP_006786087.1.
- [2Fe-1S] desulfurated iron-sulfur cluster + ATP + H2O + SufBCD scaffold complex + SufSE with bound sulfur => ADP + 5 H+ + Phosphate + SufBCD with bound [2Fe-2S] cluster + SufSE sulfur acceptor complex in the cytosol. SUF [2Fe-2S] regeneration, no gene assigned.
- ATP + FADH2 + 2 Fe2+ + H2O + SufBCD with bound [2Fe-2S] cluster + 2 SufSE with bound sulfur => ADP + FAD + 7 H+ + Phosphate + SufBCD with two bound [2Fe-2S] clusters + 2 SufSE sulfur acceptor complex in the cytosol. SUF [2Fe-2S] Synthesis II, no gene assigned.
- FADH2 + 2 H+ + SufBCD with two bound [2Fe-2S] clusters => FAD + SufBCD with bound [4Fe-4S] cluster in the cytosol. SUF [4Fe-4S] Reduction, encoded by WP_006788528.1 and WP_006788529.1 and WP_006788530.1.
- 4 H+ + SufBCD with bound [4Fe-4S] cluster => [4Fe-4S] iron-sulfur cluster + SufBCD scaffold complex in the cytosol. SUF [4Fe-4S] Transfer, encoded by WP_006787752.1 and WP_006788528.1 and WP_006788529.1 and WP_006788530.1.
- L-Cysteine + SufSE sulfur acceptor complex => L-Alanine + SufSE with bound sulfur in the cytosol. SUF Cysteine desulfuration, no gene assigned.
- 4 H+ + SufBCD with bound [2Fe-2S] cluster => [2Fe-2S] iron-sulfur cluster + SufBCD scaffold complex in the cytosol. SUF [2Fe-2S] Transfer, encoded by WP_006787752.1 and WP_006788528.1 and WP_006788529.1 and WP_006788530.1.
- 3-Methyl-2-oxobutanoate + H2O + 5,10-Methylenetetrahydrofolate => 2-Dehydropantoate + 5,6,7,8-Tetrahydrofolate in the cytosol. 3-methyl-2-oxobutanoate hydroxymethyltransferase (EC 2.1.2.11), encoded by WP_006786382.1.
- 2-Dehydropantoate + H+ + NADPH => NADP+ + (R)-Pantoate in the cytosol. 2-dehydropantoate 2-reductase (EC 1.1.1.169), no gene assigned.
- H2O + NAD+ => AMP + 2 H+ + NMN in the cytosol. NAD diphosphatase (EC 3.6.1.9), encoded by WP_083824628.1.
- ATP + H+ + NMN => NAD+ + Diphosphate in the cytosol. Nicotinamide-nucleotide adenylyltransferase (EC 2.7.7.18), encoded by WP_006786820.1.
- ATP + NAD+ => ADP + H+ + NADP+ in the cytosol. NAD kinase (EC 2.7.1.23), encoded by WP_006786075.1.
- ATP + Deamino-NAD+ + Ammonium => AMP + H+ + NAD+ + Diphosphate in the cytosol. NAD synthase (nh3) (EC 6.3.1.5), encoded by WP_006788271.1.
- H2O + Nicotinamide => Nicotinate + Ammonium in the cytosol. Nicotinamidase (EC 3.5.1.19), encoded by WP_006787815.1.
- 2-Succinyl-6-hydroxy-2,4-cyclohexadiene-1-carboxylate => H2O + O-Succinylbenzoate in the cytosol. O-succinylbenzoate-CoA synthase (EC 4.2.1.113), no gene assigned.
- ATP + CoA + O-Succinylbenzoate => AMP + Diphosphate + O-Succinylbenzoyl-CoA in the cytosol. O-succinylbenzoate-CoA ligase (EC 6.2.1.26), encoded by WP_006788019.1 or WP_006788558.1.
- H+ + O-Succinylbenzoyl-CoA => 1,4-dihydroxy-2-napthoyl-CoA + H2O in the cytosol. 1,4-dihydroxy-2-napthoyl-CoA synthase, encoded by WP_006786516.1.
- 1,4-dihydroxy-2-napthoyl-CoA + H2O => CoA + 1,4-Dihydroxy-2-naphthoate + H+ in the cytosol. 1,4-dihydroxy-2-napthoyl-CoA thioesterase, encoded by WP_006788582.1.
- O-Succinylbenzoyl-CoA => CoA + 1,4-Dihydroxy-2-naphthoate in the cytosol. Naphthoate synthase (EC 4.1.3.36), encoded by WP_006786516.1.
- S-Adenosyl-L-methionine + NADPH + L-Tyrosine => P-Cresol + 5'-Deoxyadenosine + Dehydroglycine + H+ + L-Methionine + NADP+ in the cytosol. Tyrosine lyase (EC 4.1.99.19), encoded by WP_040852851.1.